Shigella flexneri 2003036
=========================

Carbohydrate-active enzymes of this genome, by CAZy family (locus or protein name [GenBank protein]).
Taxonomy ID: 1282357
Lineage: cellular organisms; Bacteria; Pseudomonadati; Pseudomonadota; Gammaproteobacteria; Enterobacterales; Enterobacteriaceae; Shigella; Shigella flexneri
Glycoside Hydrolases (GH) in 46 proteins; GlycosylTransferases (GT) in 39 proteins; Carbohydrate Esterases (CE) in 4 proteins; Carbohydrate-Binding Modules (CBM) in 8 proteins

GH1
  SFy_4110 [AIL37161.1]
  SFy_5330 (fragment) [AIL38074.1]
  SFy_5328 (fragment) [AIL38073.1]
GH2
  SFy_2345 (fragment) [AIL35788.1]
  SFy_4450 [AIL37410.1]
GH3
  SFy_1601 [AIL35192.1]
  SFy_3143 [AIL36418.1]
GH4
  SFy_2143 [AIL35627.1]
  SFy_5888 [AIL38478.1]
  SFy_5388 (fragment) [AIL38117.1]
  SFy_5389 (fragment) [AIL38118.1]
  SFy_5390 (fragment) [AIL38119.1]
GH8
  SFy_5067 [AIL37878.1]
GH13
  SFy_6097 [AIL38638.1]
  SFy_2816 [AIL36160.1]
  SFy_5152 [AIL37942.1]
  SFy_1884 (fragment) [AIL35420.1]
  SFy_1888 (fragment) [AIL35422.1]
GH23
  SFy_6352 [AIL38823.1]
  SFy_3700 [AIL36853.1]
  SFy_4213 [AIL37236.1]
  SFy_0306 [AIL34183.1]
  SFy_1715 [AIL35286.1]
  SFy_1719 [AIL35289.1]
GH23+CBM50+CBM50
  SFy_0269 [AIL34153.1]
GH24
  SFy_0942 [AIL34673.1]
GH25
  SFy_3053 [AIL36357.1]
GH31
  SFy_5645 [AIL38300.1]
  SFy_5265 [AIL38031.1]
GH32
  SFy_3448 [AIL36657.1]
GH37
  SFy_1736 [AIL35302.1]
  SFy_5048 [AIL37862.1]
GH38
  SFy_0751 [AIL34529.1]
GH63
  SFy_4457 [AIL37416.1]
GH65
  SFy_1902 [AIL35432.1]
GH73
  SFy_1566 [AIL35162.1]
GH77
  SFy_4891 [AIL37744.1]
GH102
  SFy_4029 [AIL37098.1]
GH103
  SFy_3871 [AIL36984.1]
GH186
  SFy_1508 (fragment) [AIL35113.1]
  SFy_2558 [AIL35950.1]
GHnc
  SFy_5151 [AIL37941.1]
  SFy_1587 [AIL35180.1]
GT2
  SFy_2983 [AIL36296.1]
  SFy_1509 [AIL35114.1]
  SFy_3318 [AIL36551.1]
  SFy_3008 (fragment) [AIL36316.1]
  SFy_2982 (fragment) [AIL36295.1]
  SFy_3014 (fragment) [AIL36321.1]
  SFy_3015 (fragment) [AIL36322.1]
  SFy_5071 (fragment) [AIL37881.1]
  SFy_5211 (fragment) [AIL37988.1]
GT4
  SFy_5225 [AIL37998.1]
  SFy_2992 [AIL36304.1]
  SFy_3002 [AIL36311.1]
  SFy_5231 [AIL38003.1]
  SFy_1429 (fragment) [AIL35058.1]
GT5
  SFy_4912 [AIL37758.1]
GT8
  SFy_5228 [AIL38001.1]
  SFy_5226 [AIL37999.1]
GT9
  SFy_5222 [AIL37995.1]
  SFy_5223 [AIL37996.1]
  SFy_5232 (fragment) [AIL38004.1]
GT19
  SFy_0232 [AIL34128.1]
GT20
  SFy_2778 (fragment) [AIL36128.1]
GT26
  SFy_5523 [AIL38217.1]
GT28
  SFy_0111 (fragment) [AIL34035.1]
GT30
  SFy_5236 [AIL38007.1]
GT35
  SFy_4911 [AIL37757.1]
  SFy_4893 [AIL37745.1]
GT51
  SFy_3648 (fragment) [AIL36811.1]
  SFy_0184 [AIL34092.1]
  SFy_4853 [AIL37717.1]
  SFy_4633 (fragment) [AIL37547.1]
  SFy_4634 (fragment) [AIL37548.1]
GT56
  SFy_5521 [AIL38215.1]
GT83
  SFy_3324 [AIL36555.1]
GT119
  SFy_0881 [AIL34623.1]
  SFy_0110 [AIL34034.1]
GT120
  SFy_5522 [AIL38216.1]
GT121
  SFy_5224 [AIL37997.1]
GTnc
  SFy_3012 [AIL36319.1]
CE8
  SFy_1214 [AIL34890.1]
CE9
  SFy_4530 (fragment) [AIL37471.1]
  SFy_0836 [AIL34588.1]
CE11
  SFy_0118 [AIL34041.1]
CBM34+GH13
  SFy_0425 [AIL34280.1]
CBM48+GH13
  SFy_4916 [AIL37761.1]
  SFy_4914 [AIL37760.1]
CBM50
  SFy_3823 [AIL36946.1]
  SFy_2674 [AIL36043.1]
  SFy_4077 [AIL37138.1]
  SFy_3935 [AIL37028.1]